ADP-L-glycero-beta-D-manno-heptose biosynthesis in Erwinia typographi

Class: Nucleotide-sugar biosynthesis. Proteins placed by automatic annotation (unreviewed entries).

Sub-pathway: ADP-L-glycero-beta-D-manno-heptose from D-glycero-beta-D-manno-heptose 7-phosphate
Step 3 of 4: D-glycero-beta-D-manno-heptose 1-phosphate adenylyltransferase (EC 2.7.7.70); D-glycero-beta-D-manno-heptose-7-phosphate kinase (EC 2.7.1.167). Genes: hldE (NG99_08460, A0A0A4A9X2)
  D-glycero-beta-D-manno-heptose 1-phosphate + ATP + H(+) = ADP-D-glycero-beta-D-manno-heptose + diphosphate [RHEA:27465]
  D-glycero-beta-D-manno-heptose 7-phosphate + ATP = D-glycero-beta-D-manno-heptose 1,7-bisphosphate + ADP + H(+) [RHEA:27473]
Step 4 of 4: ADP-glyceromanno-heptose 6-epimerase (EC 5.1.3.20). Genes: rfaD (NG99_03645, A0A0A3Z8N3)
  ADP-D-glycero-beta-D-manno-heptose = ADP-L-glycero-beta-D-manno-heptose [RHEA:17577]
